One subsystem of EMBL GEMs Corynebacterium singulare IBS B52218, a genome-scale metabolic model of Corynebacterium singulare IBS B52218: 4 reactions.
The model file names no subsystems; reactions are grouped by the subsystem or pathway that their identifiers have in BiGG, VMH, KEGG or MetaCyc, so a group may be only a fragment of its pathway.

reaction | equation | compartment | EC | gene rule | PMID
Galactosyltransferase LPS O antigen biosynthesis | Undecaprenyl phosphate + UDPgalactose => UMP + Undecaprenyl-diphosphate-galactose | cytosol | - | - | -
Rhamnosyl transferase LPS O antigen biosynthesis | DTDP-L-rhamnose + Undecaprenyl-diphosphate-galactose => DTDP + H+ + Undecaprenyl-diphosphate-galactose-rhamnose | cytosol | - | - | -
Mannosyl transferase LPS O antigen biosynthesis | GDP-D-mannose + Undecaprenyl-diphosphate-galactose-rhamnose => GDP + H+ + Undecaprenyl-diphosphate-galactose-rhamnose-mannose | cytosol | - | - | -
Abequosyl transferase LPS O antigen biosynthesis | Undecaprenyl-diphosphate-galactose-rhamnose-mannose + CDP-abequose => CDP + H+ + Undecaprenyl diphosphate galactose-rhamnose-mannose-abequose | cytosol | - | - | -

Subsystem: Lipopolysaccharide Biosynthesis / Recycling